Organism: Oryza australiensis

Inferred computationally, by protein orthology, from the curated rice pathway; names of forms and residue numbers follow that pathway's proteins.

Steps in order:

1. aspartate kinase
L-Asp + ATP -> L-aspartyl-4-phosphate + ADP
Compartment: cytosol
Catalysed by: aspartate kinase, aspartate kinase activity (EC 2.7.2.4)
Where:
  L-Asp = L-aspartate(1-)
  L-aspartyl-4-phosphate = 4-phospho-L-aspartic acid
  aspartate kinase = any of Homologues of aspartokinase (LOC_OS03G63330.1), Homologues of bifunctional aspartokinase/homoserine dehydrogenase (LOC_OS08G25390.1)
  Homologues of aspartokinase (LOC_OS03G63330.1) = any of AuLcomp74580_c0_seq1, AuLcomp378_c0_seq1, AuLcomp74518_c0_seq2, AuLcomp377_c0_seq1, AuLcomp74518_c0_seq1, AuLcomp74580_c0_seq4, AuLcomp74518_c0_seq3, AuLcomp74580_c0_seq3, AuLcomp74518_c0_seq4, AuLcomp74580_c0_seq2
  Homologues of bifunctional aspartokinase/homoserine dehydrogenase (LOC_OS08G25390.1) = any of AuLcomp2009_c0_seq1, AuLcomp2008_c0_seq1
Leads to: step 2
Leads on, in another pathway, to: aspartate-semialdehyde dehydrogenase plastidic

2. aspartate-semialdehyde dehydrogenase
L-aspartyl-4-phosphate + NADPH + H+ -> L-aspartate-semialdehyde + NADP+ + Pi
Compartment: cytosol
Catalysed by: aspartate-semialdehyde dehydrogenase, aspartate-semialdehyde dehydrogenase (NADP+) activity (EC 1.2.1.11)
Where:
  L-aspartate-semialdehyde = L-aspartic 4-semialdehyde
  aspartate-semialdehyde dehydrogenase = any of Homologues of semialdehyde dehydrogenase (LOC_OS03G42110.1), Homologues of semialdehyde dehydrogenase (LOC_OS03G55280.1)
  Homologues of semialdehyde dehydrogenase (LOC_OS03G42110.1) = any of AuLcomp10249_c0_seq1, AuLcomp10252_c0_seq1
  Homologues of semialdehyde dehydrogenase (LOC_OS03G55280.1) = any of AuLcomp49689_c0_seq1, AuLcomp49680_c0_seq1
Leads to: step 3
Leads on, in another pathway, to: homoserine dehydrogenase

3. dihydrodipicolinate synthase
L-aspartate-semialdehyde + PYR -> L-2,3-dihydrodipicolinate + 2 H2O
Compartment: cytosol
Catalysed by: Homologues of dihydrodipicolinate synthase (LOC_OS04G48540.1), 4-hydroxy-tetrahydrodipicolinate synthase activity (EC 4.3.3.7)
Where:
  PYR = pyruvate
  L-2,3-dihydrodipicolinate = (S)-2,3-dihydrodipicolinic acid
  Homologues of dihydrodipicolinate synthase (LOC_OS04G48540.1) = any of AuLcomp12130_c0_seq2, AuLcomp12133_c0_seq2
Leads to: step 4
Leads on, in another pathway, to: dihydrodipicolinate reductase plastidic

4. dihydrodipicolinate reductase
L-2,3-dihydrodipicolinate + NAD(P)H + H+ -> tetrahydrodipicolinate + NAD(P)+
Compartment: cytosol
Catalysed by: dihydrodipicolinate reductase, 4-hydroxy-tetrahydrodipicolinate reductase activity (EC 1.17.1.8)
Where:
  NAD(P)H = any of NADH, NADPH
  tetrahydrodipicolinate = (S)-2,3,4,5-tetrahydrodipicolinate(2-)
  NAD(P)+ = any of NAD+, NADP+
  dihydrodipicolinate reductase = any of Homologues of dihydrodipicolinate reductase (LOC_OS03G02570.1), Homologues of semialdehyde dehydrogenase (LOC_OS03G42110.1), Homologues of dihydrodipicolinate reductase (LOC_OS02G24020.1), Homologues of uncharacterized protein ycf39 (LOC_OS08G44000.1), Homologues of glyceraldehyde-3-phosphate dehydrogenase (LOC_OS04G40950.1), Homologues of glyceraldehyde-3-phosphate dehydrogenase (LOC_OS08G03290.1)
  Homologues of dihydrodipicolinate reductase (LOC_OS03G02570.1) = any of AuLcomp26543_c0_seq2, AuLcomp26561_c0_seq2, AuLcomp26561_c0_seq1, AuLcomp26543_c0_seq1
  Homologues of dihydrodipicolinate reductase (LOC_OS02G24020.1) = any of AuLcomp12594_c0_seq1, AuLcomp12596_c0_seq1, AuLcomp12596_c0_seq2, AuLcomp21573_c0_seq1, AuLcomp21579_c0_seq1
  Homologues of uncharacterized protein ycf39 (LOC_OS08G44000.1) = any of AuLcomp4178_c0_seq1, AuLcomp4177_c0_seq1
  Homologues of glyceraldehyde-3-phosphate dehydrogenase (LOC_OS04G40950.1) = any of AuLcomp65713_c0_seq1, AuLcomp1868_c0_seq2, AuLcomp65668_c0_seq1, AuLcomp1867_c0_seq1, AuLcomp7004_c0_seq1, AuLcomp1867_c0_seq2, AuLcomp7005_c0_seq1, AuLcomp1868_c0_seq1
  Homologues of glyceraldehyde-3-phosphate dehydrogenase (LOC_OS08G03290.1) = any of AuLcomp65713_c0_seq1, AuLcomp1868_c0_seq2, AuLcomp65668_c0_seq1, AuLcomp1867_c0_seq1, AuLcomp7004_c0_seq1, AuLcomp1867_c0_seq2, AuLcomp7005_c0_seq1, AuLcomp1868_c0_seq1
Leads on, in another pathway, to: diaminopimelate aminotransferase plastidic

5. diaminopimelate epimerase
L,L-diaminopimelate -> meso-diaminopimelate
Compartment: cytosol
Catalysed by: Homologues of diaminopimelate epimerase (LOC_OS12G37960.1), diaminopimelate epimerase activity (EC 5.1.1.7)
Where:
  L,L-diaminopimelate = LL-2,6-diaminopimelic acid
  meso-diaminopimelate = meso-2,6-diaminopimelic acid
  Homologues of diaminopimelate epimerase (LOC_OS12G37960.1) = any of AuLcomp24359_c0_seq2, AuLcomp24349_c0_seq1, AuLcomp24359_c0_seq1, AuLcomp24349_c0_seq2
Leads to: step 6
Leads on, in another pathway, to: diaminopimelate decarboxylase plastidic

6. diaminopimelate decarboxylase
meso-diaminopimelate -> CO2 + L-Lys
Compartment: cytosol
Catalysed by: Homologues of pyridoxal-dependent decarboxylase protein (LOC_OS02G24354.1), diaminopimelate decarboxylase activity (EC 4.1.1.20)
Where:
  L-Lys = L-lysinium(1+)
  Homologues of pyridoxal-dependent decarboxylase protein (LOC_OS02G24354.1) = any of AuLcomp6286_c0_seq1, AuLcomp6285_c0_seq1

Participating genes (43): AuLcomp10249_c0_seq1, AuLcomp10252_c0_seq1, AuLcomp12130_c0_seq2, AuLcomp12133_c0_seq2, AuLcomp12594_c0_seq1, AuLcomp12596_c0_seq1, AuLcomp12596_c0_seq2, AuLcomp1867_c0_seq1, AuLcomp1867_c0_seq2, AuLcomp1868_c0_seq1, AuLcomp1868_c0_seq2, AuLcomp2008_c0_seq1, AuLcomp2009_c0_seq1, AuLcomp21573_c0_seq1, AuLcomp21579_c0_seq1, AuLcomp24349_c0_seq1, AuLcomp24349_c0_seq2, AuLcomp24359_c0_seq1, AuLcomp24359_c0_seq2, AuLcomp26543_c0_seq1, AuLcomp26543_c0_seq2, AuLcomp26561_c0_seq1, AuLcomp26561_c0_seq2, AuLcomp377_c0_seq1, AuLcomp378_c0_seq1, AuLcomp4177_c0_seq1, AuLcomp4178_c0_seq1, AuLcomp49680_c0_seq1, AuLcomp49689_c0_seq1, AuLcomp6285_c0_seq1, AuLcomp6286_c0_seq1, AuLcomp65668_c0_seq1, AuLcomp65713_c0_seq1, AuLcomp7004_c0_seq1, AuLcomp7005_c0_seq1, AuLcomp74518_c0_seq1, AuLcomp74518_c0_seq2, AuLcomp74518_c0_seq3, AuLcomp74518_c0_seq4, AuLcomp74580_c0_seq1, AuLcomp74580_c0_seq2, AuLcomp74580_c0_seq3, AuLcomp74580_c0_seq4

Pathway: Lysine biosynthesis I
Plant Reactome R-OAU-1119273; GO: obsolete L-lysine biosynthetic process via diaminopimelate and N-succinyl-2-amino-6-ketopimelate (GO:0033359)

Part of: Amino acid biosynthesis